# Cell cycle organisation > DNA replication > initiation > auxiliary factor (CDC45)

Organism: Brassica rapa
Source: MapMan bin assignment (PLAZA 5.0)

Genes assigned to this bin (2):
- BraA03t13534Z
- BraA07t28514Z

Identifier: 13.2.2.1
Parent bin: Cell cycle organisation > DNA replication > initiation
